EMBL GEMs Marinitoga hydrogenitolerans DSM 16785: Carbohydrates and related molecules
Organism: Marinitoga hydrogenitolerans DSM 16785
4 reactions and 2 genes.
The model file names no subsystems; reactions are grouped by the subsystem or pathway that their identifiers have in BiGG, VMH, KEGG or MetaCyc, so a group may be only a fragment of its pathway.

1. Beta glucosidase  cellobiose (BG_CELLB), EC 3.2.1.21, 3.2.1.74
   H2O + Cellobiose => 2 D-Glucose  (extracellular space)
   Genes: WP_084670745.1

2. Beta glucosidase  methyl alpha D glucoside (BG_MADG), EC 3.2.1.21
   H2O + Alpha Methyl D glucoside => D-Glucose + Methanol  (extracellular space)
   Genes: WP_084670745.1

3. Beta glucosidase (BG_MBDG), EC 3.2.1.21
   H2O + Beta Methylglucoside => D-Glucose + Methanol  (extracellular space)
   Genes: WP_084670745.1

4. Tartrate decarboxylase (TARTDC), EC 4.1.1.73
   H+ + L-tartrate => CO2 + (R)-Glycerate  (cytosol)
   Genes: WP_072862483.1

Genes: WP_084670745.1, WP_072862483.1